KDO(2)-lipid A biosynthesis in Acuticoccus sediminis

Class: Glycolipid biosynthesis. Proteins placed by automatic annotation (unreviewed entries).

Other members. Genes: acpP (DLJ53_25145, A0A8B2NPA4)
